Pyridoxal 5'-phosphate salvage in Aspergillus avenaceus

Class: Cofactor metabolism. Proteins placed by automatic annotation (unreviewed entries).

Other members. Genes: BDV25DRAFT_147791 (A0A5N6U7C5)
